Organism: Paludibacter jiangxiensis. Proteins placed by automatic annotation (unreviewed entries).

Sub-pathway: dUMP from dCTP (dUTP route)
Step 2 of 2: dUTP diphosphatase (EC 3.6.1.23). Genes: dut (PJIAN_1855, A0A170Z1N3)
  dUTP + H2O = dUMP + diphosphate + H(+) [RHEA:10248]

Pathway: dUMP biosynthesis (pyrimidine metabolism) in Paludibacter jiangxiensis.
